Path2Models BMID000000141291: Histidine metabolism
Organism: Canis familiaris
17 reactions and 24 genes.
The model assigns no subsystems; reactions are grouped by the KEGG pathway of their KEGG reaction, so a group may be only a fragment of its pathway. Arrows are two-way because the pipeline did not curate directions.

- H(+) + H2O + 4-Imidazolone-5-propanoate <=> H(+) + N-formimidoyl-L-glutamate(1-) in the intracellular. 4-imidazolone-5-propanoate amidohydrolase (EC 3.5.2.7), encoded by AMDHD1.
- L-glutamate + 5-formimidoyltetrahydrofolate(2-) <=> N-formimidoyl-L-glutamate(1-) + (6S)-5,6,7,8-tetrahydrofolate in the intracellular. 5-Formiminotetrahydrofolate:L-glutamate N-formiminotransferase (EC 2.1.2.5, 4.3.1.4), encoded by FTCD.
- H2O + N-formimidoyl-L-glutamate(1-) <=> formamide + L-glutamate in the intracellular. N-Formimino-L-glutamate formiminohydrolase (EC 3.5.3.8), encoded by FTCD.
- H(+) + 4-Imidazolone-5-propanoate <=> H(+) + H2O + trans-urocanate in the intracellular. 4,5-Dihydro-4-oxo-5-imidazolepropanoate hydro-lyase (EC 4.2.1.49), encoded by UROC1.
- NH4(+) + trans-urocanate <=> L-histidine zwitterion in the intracellular. L-histidine ammonia-lyase (urocanate-forming) (EC 4.3.1.3), encoded by HAL.
- carnosine zwitterion + H2O <=> L-histidine zwitterion + beta-alanine zwitterion in the intracellular. Nalpha-(beta-alanyl)-L-histidine hydrolase (EC 3.4.13.18, 3.4.13.20, 3.4.13.3), encoded by CNDP2 or CNDP1.
- H(+) + diphosphate(3-) + AMP + carnosine zwitterion <=> L-histidine zwitterion + beta-alanine zwitterion + ATP in the intracellular. L-histidine:beta-alanine ligase (AMP-forming) (EC 6.3.2.11), encoded by CARNS1.
- H(+) + diphosphate(3-) + AMP + anserine zwitterion <=> beta-alanine zwitterion + ATP + N(pros)-methyl-L-histidine in the intracellular. N(pai)-methyl-L-histidine:beta-alanine ligase (AMP-forming) (EC 3.4.13.20, 6.3.2.11), encoded by CARNS1.
- H(+) + S-adenosyl-L-homocysteine + N(pros)-methyl-L-histidine <=> L-histidine zwitterion + S-adenosyl-L-methionine in the intracellular. S-adenosyl-L-methionine:L-histidine N-methyltransferase (EC 2.1.1.-), encoded by HEMK1 or METTL6.
- H(+) + S-adenosyl-L-homocysteine + N(tele)-methylhistaminium <=> S-adenosyl-L-methionine + histaminium in the intracellular. S-Adenosyl-L-methionine:histamine N-tele-methyltransferase (EC 2.1.1.8), encoded by HNMT.
- H(+) + L-histidine zwitterion <=> CO(2) + histaminium in the intracellular. L-histidine carboxy-lyase (histamine-forming) (EC 4.1.1.22, 4.1.1.28), encoded by DDC or HDC.
- H2O + dioxygen + histaminium <=> NH4(+) + imidazole-4-acetaldehyde + hydrogen peroxide in the intracellular. 1H-Imidazole-4-ethanamine:oxygen oxidoreductase (deaminating) (copper-containing) (EC 1.4.3.22, 1.4.3.6), encoded by AOC1.
- 2 H(+) + NADH(2-) + imidazole-4-acetate <=> imidazole-4-acetaldehyde + H2O + NAD(+) in the intracellular. Imidazole acetaldehyde:NAD+ oxidoreductase (EC 1.2.1.3), encoded by ALDH9A1 or ALDH3A2 or ALDH7A1 or ALDH1B1 or ALDH2.
- H2O + 1-methylimidazole-4-acetaldehyde + NAD(+) <=> H(+) + H(+) + NADH(2-) + 3-Methylimidazoleacetic acid in the intracellular. 3-Methylimidazole acetaldehyde:NAD+ oxidoreductase (EC 1.2.1.5), encoded by ALDH1A3 or ALDH3B1 or ALDH3A1.
- H2O + N(tele)-methylhistaminium + dioxygen <=> NH4(+) + hydrogen peroxide + 1-methylimidazole-4-acetaldehyde in the intracellular. N-Methylhistamine:oxygen oxidoreductase (deaminating) (copper-containing) (EC 1.4.3.4), encoded by MAOA or MAOB.
- H2O + anserine zwitterion <=> beta-alanine zwitterion + N(pros)-methyl-L-histidine in the intracellular. beta-Alanyl-N(pai)-methyl-L-histidine hydrolase (EC 3.4.13.20, 3.4.13.5), encoded by CNDP1.
- H2O + N-formyl-L-aspartate(2-) <=> formate + L-aspartate(1-) in the intracellular. N-Formyl-L-aspartate amidohydrolase (EC 3.5.1.15, 3.5.1.8), encoded by ASPA.

Genes: FTCD, AMDHD1, UROC1, HAL, CNDP2, CNDP1, CARNS1, DDC, HDC, ALDH9A1, ALDH3A2, ALDH7A1, ALDH1B1, ALDH2, MAOA, MAOB, ALDH1A3, ALDH3B1, ALDH3A1, AOC1, HNMT, ASPA, HEMK1, METTL6